MapMan bin: RNA biosynthesis > DNA-dependent RNA polymerase (Pol) complexes > Pol I catalytic components
Species: Avicennia marina
Database: MapMan bin assignment (PLAZA 5.0)
Identifier: 15.1.1
Parent bin: RNA biosynthesis > DNA-dependent RNA polymerase (Pol) complexes
Child terms with annotated genes: RNA biosynthesis > DNA-dependent RNA polymerase (Pol) complexes > Pol I catalytic components > subunit 1 (1); RNA biosynthesis > DNA-dependent RNA polymerase (Pol) complexes > Pol I catalytic components > subunit 2 (1)

RNA biosynthesis > DNA-dependent RNA polymerase (Pol) complexes > Pol I catalytic components > subunit 1 (1):
MSTRG.931

RNA biosynthesis > DNA-dependent RNA polymerase (Pol) complexes > Pol I catalytic components > subunit 2 (1):
- MSTRG.23938
